Pathway: C5-Branched dibasic acid metabolism - Hemicordylus capensis (graceful crag lizard)
KEGG pathway hcg00660
Organism: Hemicordylus capensis (graceful crag lizard) (Eukaryotes > Animals > Reptiles > Squamata)
Derived from the reference map by orthology, which does not show that the pathway is active here.
Class: Metabolism > Carbohydrate metabolism

[Reactions]
- cis-Aconitate => Itaconate. cis-Aconitate <=> Itaconate + CO2 (R02243, EC 4.1.1.6). Catalysed by aconitate decarboxylase: 128335601, ACOD1 (128350525).
- (3S)-Citramalyl-CoA <=> Pyruvate. (3S)-Citramalyl-CoA <=> Acetyl-CoA + Pyruvate (R00237, EC 4.1.3.25). Catalysed by (S)-citramalyl-CoA lyase: CLYBL (128348958).
